MapMan bin: External stimuli response > temperature > sensing and signalling > temperature sensor protein (CNGC2)
Species: Amborella trichopoda
Database: MapMan bin assignment (PLAZA 5.0)
Identifier: 26.4.1.1
Parent bin: External stimuli response > temperature > sensing and signalling

Genes assigned to this bin (1):
- ATR0693G256
